superpathway of glyoxylate cycle and fatty acid degradation

Organism: Arabidopsis lyrata
Source: AlyrataCyc enzyme list, placed on PMN pathways by enzyme name (computationally predicted pathway/genome database)

Identifier: PWY-561
Pathway class: Generation of Precursor Metabolites and Energy
Sub-pathways: glyoxylate cycle; fatty acid β-oxidation II (peroxisome)
Linked pathways: phosphoenolpyruvate -> gluconeogenesis I
Evidence in the reference record: computational

Summary (from the reference record of this pathway):
General Information: This superpathway links the conversion of fatty acids to carbohydrates. The conversion via glyoxylate cycle has been studied primarily in oil seed plants such as castor bean, peanut, sunflower, oilseed rape and the model plant Arabidopsis thaliana where lipids rather than carbohydrates are the major seed storage reserve. In this process fatty acids are converted to soluble carbohydrates, normally sucrose, which is subsequently translocated from lipid storage cells such as seed endosperm to growing seedlings. In some oilseed plants, such as Arabidopsis, which store lipids mainly in cotyledons of embryo instead of in endosperms, the conversion of lipids to sucrose for translocation is less significant. Some evidence suggests that stored lipids are involved in respiration by filling in the TCA cycle with intermediate products of the glyoxylate cycle [PMID 11173291]. At the onset of seed germination, lipids are broken down to fatty acids in the lipid bodies. The derived fatty acids then enter the glyoxysomes, which are specialized form of peroxisomes only present temporarily during seed germination. Within the glyoxysomes, fatty acids are broken down to Acetyl-CoA through fatty acid β-oxidation II (core pathway). Acetyl-CoA then enters the glyoxylate cycle. The net result of the glyoxylate cycle is the conversion of two molecules of acetyl-CoA to one succinate molecule. Succinate is believed to diffuse out of the glyoxysome and is converted to malate in the mitochondrion by sharing some same reactions of the TCA cycle. In the cytosol, malate is further converted to oxaloacetate and enters the gluconeogenesis pathway to produce glucose and ultimately sucrose.

Steps:
1. fumarate + H2O <=> (S)-malate (EC 4.2.1.2; FUMHYDR-RXN)
   enzyme: fumarase C, encoded by AL4G47080, AL8G25140
   follows step 13
[fatty acid β-oxidation II (peroxisome)]
2. a 2,3,4-saturated fatty acid + coenzyme A + ATP => a 2,3,4-saturated fatty acyl CoA + diphosphate + AMP (EC 6.2.1; ACYLCOASYN-RXN)
   no enzyme is linked to this step in the database
3. a 2,3,4-saturated fatty acyl CoA + dioxygen => a (2E)-2-enoyl-CoA + hydrogen peroxide (EC 1.3.3.6; RXN-11026)
   enzyme: acyl-CoA oxidase, encoded by AL7G37930, AL575U10010, AL5G32300, AL1G16310, AL4G31770, AL8G42610, AL1G16320
4. a (2E)-2-enoyl-CoA + H2O <=> a 2,3,4-saturated (3S)-3-hydroxyacyl-CoA (EC 4.2.1.17; ENOYL-COA-HYDRAT-RXN)
   enzyme: enoyl-CoA hydratase, encoded by AL3G17980, AL7G23450
5. a 2,3,4-saturated (3S)-3-hydroxyacyl-CoA + NAD+ <=> a 2,3,4-saturated 3-oxoacyl-CoA + NADH + H+ (EC 1.1.1.35; OHACYL-COA-DEHYDROG-RXN)
   enzyme: 3-hydroxyacyl-CoA dehydrogenase, encoded by AL3G17980, AL3G27680, AL1058U10010, AL7G23450
6. a 2,3,4-saturated 3-oxoacyl-CoA + coenzyme A => a 2,3,4-saturated fatty acyl CoA + acetyl-CoA (EC 2.3.1.16; KETOACYLCOATHIOL-RXN)
   enzyme: Acetyl-CoA C-acyltransferase, encoded by AL4G28710, AL1G14430, AL8G22050
[glyoxylate cycle]
7. acetyl-CoA + H2O + oxaloacetate => citrate + coenzyme A + H+ (EC 2.3.3.3, 2.3.3.16, 2.3.3.1; CITSYN-RXN)
   enzyme: citrate synthase, encoded by AL5G42300, AL5G40520, AL4G43330, AL5G40510, AL4G41400
   follows step 12
8. citrate <=> cis-aconitate + H2O (EC 4.2.1.3; ACONITATEDEHYDR-RXN)
   enzyme: aconitase, encoded by AL7G25860, AL7G44430, AL3G43150, AL3G43220, AL8G30420, AL7G15240
9. cis-aconitate + H2O <=> D-threo-isocitrate (EC 4.2.1.3; ACONITATEHYDR-RXN)
   enzyme: aconitase, encoded by AL7G25860, AL7G44430, AL3G43150, AL3G43220, AL8G30420, AL7G15240
10. D-threo-isocitrate => glyoxylate + succinate (EC 4.1.3.1; ISOCIT-CLEAV-RXN)
   enzyme: isocitrate lyase, encoded by AL3G35840
11. acetyl-CoA + H2O + glyoxylate => H+ + (S)-malate + coenzyme A (EC 2.3.3.9; MALSYN-RXN)
   enzyme: malate synthase A, encoded by AL6G13430
12. (S)-malate + NAD+ <=> oxaloacetate + NADH + H+ (EC 1.1.1.37; MALATE-DEH-RXN)
   enzyme: malate dehydrogenase, encoded by AL6G37810, AL6G22390, AL6G52860, AL6G20090, AL3G48320, AL3G27360, AL3G45400, AL5G26750, AL2G41810, AL1G14020, AL8G34430, AL1G61640, AL4G12310, AL8G17050, AL8G32550
13. an electron-transfer quinone + succinate [in] <=> an electron-transfer quinol + fumarate [in] (EC 1.3.5.1; RXN-14971; location: inner membrane (sensu Gram-negative Bacteria))
   enzyme: succinate dehydrogenase, encoded by AL3G51730, AL455U10030, AL4G45920, AL4G45690, AL5G27130, AL5G16710, AL1G18910, AL8G44700, AL1G53710, AL8G42670, AL7G49090, AL6G20010
   follows step 10
14. oxaloacetate + ATP <=> CO2 + phosphoenolpyruvate + ADP (EC 4.1.1.49; PEPCARBOXYKIN-RXN)
   enzyme: phosphoenolpyruvate carboxykinase (ATP), encoded by AL7G12810, AL3G14550, AL8G43320
   follows step 12

Genes (59): AL4G47080, AL8G25140, AL7G37930, AL575U10010, AL5G32300, AL1G16310, AL4G31770, AL8G42610, AL1G16320, AL3G17980, AL7G23450, AL3G27680, AL1058U10010, AL4G28710, AL1G14430, AL8G22050, AL5G42300, AL5G40520, AL4G43330, AL5G40510, AL4G41400, AL7G25860, AL7G44430, AL3G43150, AL3G43220, AL8G30420, AL7G15240, AL3G35840, AL6G13430, AL6G37810, AL6G22390, AL6G52860, AL6G20090, AL3G48320, AL3G27360, AL3G45400, AL5G26750, AL2G41810, AL1G14020, AL8G34430, AL1G61640, AL4G12310, AL8G17050, AL8G32550, AL3G51730, AL455U10030, AL4G45920, AL4G45690, AL5G27130, AL5G16710, AL1G18910, AL8G44700, AL1G53710, AL8G42670, AL7G49090, AL6G20010, AL7G12810, AL3G14550, AL8G43320
